L-valine biosynthesis in Filibacter tadaridae

Class: Amino-acid biosynthesis. Proteins placed by automatic annotation (unreviewed entries).

Sub-pathway: L-valine from pyruvate
Step 1 of 4: acetolactate synthase (EC 2.2.1.6). Genes: ilvH (FILTAD_01087, A0A3P5X0L8), ilvB (FILTAD_01088, A0A3P5XB95)
  2 pyruvate + H(+) = (2S)-2-acetolactate + CO2 [RHEA:25249]
Step 2 of 4: ketol-acid reductoisomerase (NADP(+)) (EC 1.1.1.86); ketol-acid reductoisomerase [NAD(P)(+)] (EC 1.1.1.383). Genes: ilvC (FILTAD_01086, A0A3P5X8N9)
  (2R)-2,3-dihydroxy-3-methylbutanoate + NADP(+) = (2S)-2-acetolactate + NADPH + H(+) [RHEA:22068]
  (2R,3R)-2,3-dihydroxy-3-methylpentanoate + NADP(+) = (S)-2-ethyl-2-hydroxy-3-oxobutanoate + NADPH + H(+) [RHEA:13493]
Step 3 of 4: dihydroxy-acid dehydratase (EC 4.2.1.9). Genes: ilvD (FILTAD_01089, A0A3P5X0M7)
  (2R,3R)-2,3-dihydroxy-3-methylpentanoate = (S)-3-methyl-2-oxopentanoate + H2O [RHEA:27694]
  (2R)-2,3-dihydroxy-3-methylbutanoate = 3-methyl-2-oxobutanoate + H2O [RHEA:24809]
Step 4 of 4: branched-chain-amino-acid transaminase (EC 2.6.1.42). Genes: ilvK (FILTAD_02083, A0A3P5XL97)
  L-isoleucine + 2-oxoglutarate = (S)-3-methyl-2-oxopentanoate + L-glutamate [RHEA:24801]
  L-leucine + 2-oxoglutarate = 4-methyl-2-oxopentanoate + L-glutamate [RHEA:18321]
  L-valine + 2-oxoglutarate = 3-methyl-2-oxobutanoate + L-glutamate [RHEA:24813]
